Phenylalanine, tyrosine and tryptophan biosynthesis in Caldimonas brevitalea
Subsystem of KBase model GCF_001017435.1, a genome-scale metabolic model of Caldimonas brevitalea. It holds 18 reactions and 19 genes.
The model file names no subsystems; reactions are grouped by the subsystem or pathway that their identifiers have in BiGG, VMH, KEGG or MetaCyc, so a group may be only a fragment of its pathway.

1. ATP:shikimate 3-phosphotransferase, EC 2.7.1.71
   ATP + Shikimate <-> ADP + H+ + 3-phosphoshikimate  (cytosol)
   Genes: AAW51_RS04785

2. Phosphoenolpyruvate:3-phosphoshikimate 5-O-(1-carboxyvinyl)-transferase, EC 2.5.1.19
   Phosphoenolpyruvate + 3-phosphoshikimate <-> Phosphate + 5-O--1-Carboxyvinyl-3-phosphoshikimate  (cytosol)
   Genes: AAW51_RS18600

3. 5-O-(1-Carboxyvinyl)-3-phosphoshikimate phosphate-lyase (chorismate-forming), EC 4.2.3.5
   5-O--1-Carboxyvinyl-3-phosphoshikimate -> Phosphate + Chorismate  (cytosol)
   Genes: AAW51_RS08805

4. Chorismate pyruvate-lyase (amino-accepting), EC 4.1.3.27
   L-Glutamine + Chorismate -> Pyruvate + L-Glutamate + H+ + Anthranilate  (cytosol)
   Genes: AAW51_RS24625 and AAW51_RS13635 and AAW51_RS24630

5. N-(5-Phospho-D-ribosyl)anthranilate:pyrophosphate phosphoribosyl-transferase, EC 2.4.2.18
   Anthranilate + PRPP -> PPi + H+ + N-5-phosphoribosyl-anthranilate  (cytosol)
   Genes: AAW51_RS24620

6. N-(5-Phospho-beta-D-ribosyl)anthranilate ketol-isomerase, EC 5.3.1.24
   N-5-phosphoribosyl-anthranilate <-> 1-(2-carboxyphenylamino)-1-deoxyribulose 5-phosphate  (cytosol)
   Genes: AAW51_RS07945

7. 1-(2-Carboxyphenylamino)-1-deoxy-D-ribulose-5-phosphate carboxy-lyase(cyclizing), EC 4.1.1.48
   H+ + 1-(2-carboxyphenylamino)-1-deoxyribulose 5-phosphate -> H2O + CO2 + Indoleglycerol phosphate  (cytosol)
   Genes: AAW51_RS24615

8. (1S,2R)-1-C-(indol-3-yl)glycerol 3-phosphate D-glyceraldehyde-3-phosphate-lyase, EC 4.1.2.8, 4.2.1.20
   Indoleglycerol phosphate <-> Glyceraldehyde3-phosphate + indol  (cytosol)
   Genes: AAW51_RS07955 and AAW51_RS07950

9. L-serine hydro-lyase (adding indole; L-tryptophan-forming), EC 4.2.1.122, 4.2.1.20
   L-Serine + indol -> H2O + L-Tryptophan  (cytosol)
   Genes: AAW51_RS07955 and AAW51_RS07950

10. chorismate pyruvate-lyase (amino-accepting; anthranilate-forming), EC 4.1.3.27
   NH3 + Chorismate -> H2O + Pyruvate + H+ + Anthranilate  (cytosol)
   Genes: AAW51_RS24625 and AAW51_RS13635 and AAW51_RS24630

11. Chorismate pyruvatemutase, EC 5.4.99.5
   Chorismate -> Prephenate  (cytosol)

12. Prephenate:NAD+ oxidoreductase(decarboxylating), EC 1.3.1.12
   NAD + Prephenate -> NADH + CO2 + p-hydroxyphenylpyruvate  (cytosol)
   Genes: AAW51_RS18595

13. Prephenate:NADP+ oxidoreductase(decarboxylating), EC 1.3.1.13
   NADP + Prephenate -> NADPH + CO2 + p-hydroxyphenylpyruvate  (cytosol)
   Genes: AAW51_RS18595

14. prephenate hydro-lyase (decarboxylating; phenylpyruvate-forming), EC 4.2.1.51, 4.2.1.91
   H+ + Prephenate -> H2O + CO2 + Phenylpyruvate  (cytosol)
   Genes: AAW51_RS18590

15. Shikimate:NADP+ 3-oxidoreductase, EC 1.1.1.25, 1.1.1.282
   NADP + Shikimate <-> NADPH + H+ + 3-Dehydroshikimate  (cytosol)
   Genes: AAW51_RS05305

16. Phosphoenolpyruvate:D-erythrose-4-phosphate C-(1-carboxyvinyl)transferase (phosphate hydrolysing, 2-carboxy-2-oxoethyl-forming), EC 2.5.1.54, 4.1.2.15
   H2O + Phosphoenolpyruvate + D-Erythrose4-phosphate -> Phosphate + DAHP  (cytosol)
   Genes: AAW51_RS03125 and AAW51_RS27570

17. 2-Dehydro-3-deoxy-D-arabino-heptonate 7-phosphate phosphate-lyase (cyclyzing), EC 4.2.3.4
   DAHP -> Phosphate + 5-Dehydroquinate  (cytosol)
   Genes: AAW51_RS04790 or AAW51_RS00995

18. 3-Dehydroquinate hydro-lyase, EC 4.2.1.10
   5-Dehydroquinate -> H2O + 3-Dehydroshikimate  (cytosol)
   Genes: AAW51_RS05285